Protoheme biosynthesis in Drosophila virilis

Class: Porphyrin-containing compound metabolism. Proteins placed by automatic annotation (unreviewed entries).

Sub-pathway: protoheme from protoporphyrin-IX
Step 1 of 1: protoporphyrin ferrochelatase (EC 4.98.1.1). Genes: Dvir\GJ22803 (Dvir_GJ22803, B4LY79)
  heme b + 2 H(+) = protoporphyrin IX + Fe(2+) [RHEA:22584]
